Glycolysis in Streptomyces tsukubensis

Class: Carbohydrate degradation. Proteins placed by automatic annotation (unreviewed entries).

Sub-pathway: D-glyceraldehyde 3-phosphate and glycerone phosphate from D-glucose
Step 2 of 4: glucose-6-phosphate isomerase (EC 5.3.1.9). Genes: pgi (B1H18_24765, A0A1V4A3C6)
  alpha-D-glucose 6-phosphate = beta-D-fructose 6-phosphate [RHEA:11816]
Step 3 of 4: diphosphate--fructose-6-phosphate 1-phosphotransferase (EC 2.7.1.90). Genes: pfp (B1H18_18160, A0A1V4A6L5)
  beta-D-fructose 6-phosphate + diphosphate = beta-D-fructose 1,6-bisphosphate + phosphate + H(+) [RHEA:13613]
Step 3 of 4: 6-phosphofructokinase (EC 2.7.1.11). Genes: pfkA (B1H18_18850, A0A1V4A636), pfkA (B1H18_13505, A0A1V4A9Y2)
  beta-D-fructose 6-phosphate + ATP = beta-D-fructose 1,6-bisphosphate + ADP + H(+) [RHEA:16109]
Step 4 of 4: fructose-bisphosphate aldolase (EC 4.1.2.13). Genes: B1H18_24020 (A0A1V4A3Y8)
  beta-D-fructose 1,6-bisphosphate = D-glyceraldehyde 3-phosphate + dihydroxyacetone phosphate [RHEA:14729]

Sub-pathway: D-glyceraldehyde 3-phosphate from glycerone phosphate
Step 1 of 1: triose-phosphate isomerase (EC 5.3.1.1). Genes: tpiA (B1H18_24745, A0A1V4A4J1)
  D-glyceraldehyde 3-phosphate = dihydroxyacetone phosphate [RHEA:18585]

Sub-pathway: pyruvate from D-glyceraldehyde 3-phosphate
Step 2 of 5: phosphoglycerate kinase (EC 2.7.2.3). Genes: pgk (B1H18_24740, A0A1V4A4E8)
  (2R)-3-phosphoglycerate + ATP = (2R)-3-phospho-glyceroyl phosphate + ADP [RHEA:14801]
Step 3 of 5: phosphoglycerate mutase (2,3-diphosphoglycerate-dependent) (EC 5.4.2.11); phosphoglycerate mutase (2,3-diphosphoglycerate-independent) (EC 5.4.2.12). Genes: gpmA (B1H18_15730, A0A1V4A811)
  (2R)-2-phosphoglycerate = (2R)-3-phosphoglycerate [RHEA:15901]
Step 4 of 5: phosphopyruvate hydratase (EC 4.2.1.11). Genes: eno (B1H18_28160, A0A1V4A1S1), eno (B1H18_15845, A0A1V4A879)
  (2R)-2-phosphoglycerate = phosphoenolpyruvate + H2O [RHEA:10164]
Step 5 of 5: pyruvate kinase (EC 2.7.1.40). Genes: B1H18_24415 (A0A1V4A3W6), B1H18_13490 (A0A1V4A9S8)
  pyruvate + ATP = phosphoenolpyruvate + ADP + H(+) [RHEA:18157]
